# Cyanoamino acid metabolism - Gimesia algae
KEGG pathway gax00460
Organism: Gimesia algae (Prokaryotes > Bacteria > Planctomycetota > Gimesia)
The steps and any description are KEGG's general ones. This genome's genes are matched to them by orthology.
Only part of this genome's gene assignments is listed here.
Class: Metabolism > Metabolism of other amino acids

Reactions
alpha-Aminopropiononitrile => Alanine. alpha-Aminopropiononitrile + 2 H2O <=> Alanine + Ammonia (R03542, EC 3.5.5.1). Catalysed by nitrilase: Pan161_49910.
gamma-Amino-gamma-cyanobutanoate => Glutamate. gamma-Amino-gamma-cyanobutanoate + 2 H2O <=> Glutamate + Ammonia (R01887, EC 3.5.5.1). Catalysed by nitrilase: Pan161_49910.
3-Cyano-L-alanine => gamma-Glutamyl-beta-cyanoalanine. 3-Cyano-L-alanine + L-Glutamate <=> gamma-Glutamyl-beta-cyanoalanine + H2O (R03970, EC 2.3.2.2). Catalysed by gamma-glutamyltranspeptidase / glutathione hydrolase: ggt (Pan161_61310).
3-Aminopropiononitrile => gamma-Glutamyl-beta-aminopropiononitrile. 3-Aminopropiononitrile + L-Glutamate <=> gamma-Glutamyl-beta-aminopropiononitrile + H2O (R03971, EC 2.3.2.2). Catalysed by gamma-glutamyltranspeptidase / glutathione hydrolase: ggt.
Glycine <=> L-Serine. 5,10-Methylenetetrahydrofolate + Glycine + H2O <=> Tetrahydrofolate + L-Serine (R00945, EC 2.1.2.1). Catalysed by glycine hydroxymethyltransferase: glyA (Pan161_12270).
